EMBL GEMs Lactobacillus oryzae JCM 18671 SG293: Nucleotide Metabolism
Organism: Lactobacillus oryzae JCM 18671 SG293
3 reactions and 3 genes.
The model file names no subsystems; reactions are grouped by the subsystem or pathway that their identifiers have in BiGG, VMH, KEGG or MetaCyc, so a group may be only a fragment of its pathway.

- AMP + Inorganic triphosphate <-> ADP + Diphosphate in the cytosol. Adenylate kinase (Inorganic triphosphate) (EC 2.7.4.3), encoded by WP_034528200.1.
- CMP + H+ + H2O -> Ammonium + UMP in the cytosol. CMP deaminase (EC 3.5.4.12), encoded by WP_034526281.1.
- ATP + Ammonium + UTP -> ADP + CTP + 2 H+ + Phosphate in the cytosol. CTP synthase  NH3 (EC 6.3.4.2), encoded by WP_034526549.1.

Genes: WP_034528200.1, WP_034526281.1, WP_034526549.1